Inositol phosphate metabolism in Bacteroides fragilis ERR2221298
Subsystem of AGORA2 Bacteroides fragilis ERR2221298, a genome-scale metabolic model of Bacteroides fragilis ERR2221298, version 2.01. It holds 3 reactions and 1 gene.

1. Myo-Inositol 1-Phosphatase (MI1PP), EC 3.1.3.25
   H2O + 1D-myo-inositol 1-phosphate(2-) → myo-inositol + phosphate  (cytosol)
   Genes: ERR2221298.contigs.RAST.CDS.473
   Rhea 27673; KEGG R01185; MetaNetX MNXR101570

2. Myo-Inositol 3-Phosphatase (MI3PP), EC 3.1.3.25
   H2O + 1D-myo-inositol 3-phosphate(2-) → myo-inositol + phosphate  (cytosol)
   Genes: ERR2221298.contigs.RAST.CDS.473
   Rhea 30742; KEGG R01187; MetaNetX MNXR101574

3. Myo-Inositol 4-Phosphatase (MI4PP), EC 3.1.3.25
   H2O + 1D-myo-inositol 4-phosphate(2-) → myo-inositol + phosphate  (cytosol)
   Genes: ERR2221298.contigs.RAST.CDS.473
   Rhea 30738; KEGG R01186; MetaNetX MNXR101579